Organism: Natronobacterium gregoryi SP2, genome GCF_000230715.2 (Euryarchaeota); 15 of 21 orthologous groups of one pathway present.

- RpsB, Ribosomal protein S2 (COG0052): NATGR_RS12490 (WP_005579713.1, 265 aa)
- RpsC, Ribosomal protein S3 (COG0092): NATGR_RS01485 (WP_005580150.1, 317 aa)
- RpsD, Ribosomal protein S4 or related protein (COG0522): NATGR_RS12440 (WP_005579702.1, 173 aa)
- RpsE, Ribosomal protein S5 (COG0098): NATGR_RS01415 (WP_005580131.1, 225 aa)
- RpsG, Ribosomal protein S7 (COG0049): NATGR_RS05845 (WP_005580582.1, 202 aa)
- RpsH, Ribosomal protein S8 (COG0096): NATGR_RS01440 (WP_005580141.1, 130 aa)
- RpsI, Ribosomal protein S9 (COG0103): NATGR_RS12470 (WP_005579709.1, 132 aa)
- RpsJ, Ribosomal protein S10 (COG0051): NATGR_RS04305 (WP_004215311.1, 102 aa), NATGR_RS04655 (WP_005581142.1, 111 aa)
- RpsK, Ribosomal protein S11 (COG0100): NATGR_RS12445 (WP_005579703.1, 129 aa)
- RpsL, Ribosomal protein S12 (COG0048): NATGR_RS05840 (WP_005580585.1, 142 aa)
- RpsM, Ribosomal protein S13 (COG0099): NATGR_RS12435 (WP_005579700.1, 172 aa)
- RpsN, Ribosomal protein S14 (COG0199): NATGR_RS01445 (WP_005580142.1, 70 aa), NATGR_RS10335 (WP_005575633.1, 71 aa)
- RpsO, Ribosomal protein S15P/S13E (COG0184): NATGR_RS04555 (WP_005581165.1, 156 aa)
- RpsQ, Ribosomal protein S17 (COG0186): NATGR_RS01470 (WP_005580147.1, 146 aa)
- RpsS, Ribosomal protein S19 (COG0185): NATGR_RS01495 (WP_005580152.1, 140 aa)
Not found in this genome: RpsA (COG0539), RpsF (COG0360), RpsP (COG0228), RpsR (COG0238), RpsT (COG0268), RpsU (COG0828)

Pathway or system: Ribosome 30S subunit.
